Organism: Zymomonas mobilis subsp. mobilis ATCC 10988. Proteins placed by automatic annotation (unreviewed entries).

Sub-pathway: FAD from FMN
Step 1 of 1: FAD synthase (EC 2.7.7.2); riboflavin kinase (EC 2.7.1.26). Genes: Zmob_0870 (A0A0H3G1M4)
  FMN + ATP + H(+) = FAD + diphosphate [RHEA:17237]
  riboflavin + ATP = FMN + ADP + H(+) [RHEA:14357]

Pathway: FAD biosynthesis (cofactor biosynthesis) in Zymomonas mobilis subsp. mobilis ATCC 10988.
